# Pantothenate and CoA biosynthesis - Streptococcus pasteurianus
KEGG pathway stb00770
Organism: Streptococcus pasteurianus (Prokaryotes > Bacteria > Bacilli > Streptococcus)
Derived from the reference map by orthology, which does not show that the pathway is active here.
Class: Metabolism > Metabolism of cofactors and vitamins

Coenzyme A biosynthesis, pantothenate => CoA (module M00120, complete in this genome)
(1) Pantothenate => D-4'-Phosphopantothenate. ATP + Pantothenate <=> ADP + D-4'-Phosphopantothenate (R03018, EC 2.7.1.33). Catalysed by type I pantothenate kinase: coaA (SGPB_0998).
(2) D-4'-Phosphopantothenate => (R)-4'-Phosphopantothenoyl-L-cysteine. CTP + D-4'-Phosphopantothenate + L-Cysteine <=> CMP + Diphosphate + (R)-4'-Phosphopantothenoyl-L-cysteine (R04231, EC 6.3.2.5). Catalysed by phosphopantothenate---cysteine ligase (CTP): coaB (SGPB_0979).
(3) (R)-4'-Phosphopantothenoyl-L-cysteine => Pantetheine 4'-phosphate. (R)-4'-Phosphopantothenoyl-L-cysteine <=> Pantetheine 4'-phosphate + CO2 (R03269, EC 4.1.1.36). Catalysed by phosphopantothenoylcysteine decarboxylase: coaC (SGPB_0980).
(4) Pantetheine 4'-phosphate <=> Dephospho-CoA. ATP + Pantetheine 4'-phosphate <=> Diphosphate + Dephospho-CoA (R03035, EC 2.7.7.3). Catalysed by pantetheine-phosphate adenylyltransferase: coaD (SGPB_0439).
(5) Dephospho-CoA => CoA. ATP + Dephospho-CoA <=> ADP + CoA (R00130, EC 2.7.1.24). Catalysed by dephospho-CoA kinase: coaE (SGPB_1500).

Further reactions
  2-Dehydropantoate <=> (R)-Pantoate. (R)-Pantoate + NADP+ <=> 2-Dehydropantoate + NADPH + H+ (R02472, EC 1.1.1.169). Catalysed by 2-dehydropantoate 2-reductase: panE (SGPB_0217).
  L-Valine <=> 3-Methyl-2-oxobutanoic acid. L-Valine + 2-Oxoglutarate <=> 3-Methyl-2-oxobutanoic acid + L-Glutamate (R01214, EC 2.6.1.42). Catalysed by branched-chain amino acid aminotransferase: ilvE (SGPB_0844).
  CoA + Apo-[acyl-carrier protein] => Acyl-carrier protein + Adenosine 3',5'-bisphosphate. CoA + Apo-[acyl-carrier protein] <=> Adenosine 3',5'-bisphosphate + Acyl-carrier protein (R01625, EC 2.7.8.7). Catalysed by holo-[acyl-carrier protein] synthase: acpS (SGPB_1717).
  Pyruvate => (S)-2-Acetolactate. (S)-2-Acetolactate + CO2 <=> 2 Pyruvate (R00226, EC 2.2.1.6). Catalysed by acetolactate synthase I/II/III large subunit: ilvB (SGPB_0257), alsS (SGPB_0708); acetolactate synthase I/III small subunit: ilvH (SGPB_0258).
  (S)-2-Acetolactate => (R)-2,3-Dihydroxy-3-methylbutanoate. (R)-2,3-Dihydroxy-3-methylbutanoate + NADP+ <=> (S)-2-Acetolactate + NADPH + H+ (R04439, EC 1.1.1.86). Catalysed by ketol-acid reductoisomerase: ilvC (SGPB_0259).
  (R)-2,3-Dihydroxy-3-methylbutanoate => 3-Methyl-2-oxobutanoic acid. (R)-2,3-Dihydroxy-3-methylbutanoate <=> 3-Methyl-2-oxobutanoic acid + H2O (R04441, EC 4.2.1.9). Catalysed by dihydroxy-acid dehydratase: ilvD (SGPB_0256).
  Pantetheine => Pantetheine 4'-phosphate. ATP + Pantetheine <=> ADP + Pantetheine 4'-phosphate (R02971, EC 2.7.1.33). Catalysed by type I pantothenate kinase: coaA.
  N-((R)-Pantothenoyl)-L-cysteine => (R)-4'-Phosphopantothenoyl-L-cysteine. ATP + N-((R)-Pantothenoyl)-L-cysteine <=> ADP + (R)-4'-Phosphopantothenoyl-L-cysteine (R04391, EC 2.7.1.33). Catalysed by type I pantothenate kinase: coaA.

Modules complete in this genome
  Valine/isoleucine biosynthesis, pyruvate => valine / 2-oxobutanoate => isoleucine (M00019)
  Coenzyme A biosynthesis, pantothenate => CoA (M00120)
